One subsystem of Candida_intermedia (sint-GEM), a genome-scale metabolic model of Sungouiella intermedia: 70 reactions and 35 genes.

- 3-methyl-2-oxobutanoate + H+ → carbon dioxide + isobutyraldehyde in the cytoplasm. 3-methyl-2-oxobutanoate decarboxylase (EC 4.1.1.-, 4.1.1.1, 4.1.1.43, 4.1.1.74), encoded by YDL080C [Candida_intermedia@Seq_3511] or YDL080C [Candida_intermedia@Seq_5169]. PMID 12902239. MetaNetX MNXR94922.
- H+ + isobutyraldehyde + NADH → isobutanol + NAD in the cytoplasm. aldehyde dehydrogenase (isobutyl alcohol, NAD) (EC 1.1.1.-, 1.1.1.1, 1.1.1.284), encoded by YMR083W [Candida_intermedia@Seq_1427] or YMR083W [Candida_intermedia@Seq_4855] or YMR083W [Candida_intermedia@Seq_5413] or YDL168W [Candida_intermedia@Seq_594]. PMID 12702265. MetaNetX MNXR95718.
- H+ + isobutyraldehyde + NADPH → isobutanol + NADP(+) in the cytoplasm. aldehyde dehydrogenase (isobutyl alcohol, NADP) (EC 1.1.1.2), encoded by YCR105W [Candida_intermedia@Seq_4456] or YCR105W [Candida_intermedia@Seq_461]. PMID 11742541, 12423374. MetaNetX MNXR95719.
- acetaldehyde + H2O + NADP(+) → acetate + 2 H+ + NADPH in the cytoplasm. aldehyde dehydrogenase (acetaldehyde, NADP) (EC 1.2.1.4), encoded by YER073W [Candida_intermedia@Seq_3997]. PMID 15256563. KEGG R00711; MetaNetX MNXR95750.
- acetate + ATP + coenzyme A → acetyl-CoA + AMP + diphosphate in the cytoplasm. acetyl-CoA synthetase (EC 6.2.1.1), encoded by YAL054C [Candida_intermedia@Seq_5400] or YAL054C [Candida_intermedia@Seq_924]. PMID 8910545. KEGG R00235; MetaNetX MNXR95413.
- H2O + indol-3-ylacetaldehyde + NADP(+) → 2 H+ + indole-3-acetate + NADPH in the cytoplasm. aldehyde dehydrogenase (indole-3-acetaldehyde, NADP) (EC 1.2.1.4), encoded by YER073W [Candida_intermedia@Seq_3997]. MetaNetX MNXR95746.
- (S)-3-methyl-2-oxopentanoate + H+ → 2-methylbutanal + carbon dioxide in the cytoplasm. 3-methyl-2-oxopentanoate decarboxylase (EC 4.1.1.-, 4.1.1.1, 4.1.1.43, 4.1.1.74), encoded by YDL080C [Candida_intermedia@Seq_3511] or YDL080C [Candida_intermedia@Seq_5169]. PMID 12902239. KEGG R03894; MetaNetX MNXR94925.
- 2-methylbutanal + H+ + NADH → 2-methylbutanol + NAD in the cytoplasm. aldehyde dehydrogenase (2-methylbutanol, NAD) (EC 1.1.1.-, 1.1.1.1, 1.1.1.284), encoded by YMR083W [Candida_intermedia@Seq_1427] or YMR083W [Candida_intermedia@Seq_4855] or YMR083W [Candida_intermedia@Seq_5413] or YDL168W [Candida_intermedia@Seq_594]. PMID 12702265. MetaNetX MNXR95716.
- 2-methylbutanal + H+ + NADPH → 2-methylbutanol + NADP(+) in the cytoplasm. aldehyde dehydrogenase (2-methylbutanol, NADP) (EC 1.1.1.-, 1.1.1.2), encoded by YOR120W [Candida_intermedia@Seq_1351] or YCR105W [Candida_intermedia@Seq_4456] or YCR105W [Candida_intermedia@Seq_461] or YOR120W [Candida_intermedia@Seq_4948] or YOR120W [Candida_intermedia@Seq_5221]. PMID 12210903, 12423374. MetaNetX MNXR95717.
- 4-methyl-2-oxopentanoate + H+ → 3-methylbutanal + carbon dioxide in the cytoplasm. 4-methyl-2-oxopentanoate decarboxylase (EC 4.1.1.-), encoded by YDL080C [Candida_intermedia@Seq_3511] or YDL080C [Candida_intermedia@Seq_5169]. PMID 12902239. MetaNetX MNXR95033.
- 3-methylbutanal + H+ + NADH → isoamylol + NAD in the cytoplasm. aldehyde dehydrogenase (isoamyl alcohol, NAD) (EC 1.1.1.-, 1.1.1.1, 1.1.1.284), encoded by YMR083W [Candida_intermedia@Seq_1427] or YMR083W [Candida_intermedia@Seq_4855] or YMR083W [Candida_intermedia@Seq_5413] or YDL168W [Candida_intermedia@Seq_594]. PMID 12702265. KEGG R05685; MetaNetX MNXR95720.
- 3-methylbutanal + H+ + NADPH → isoamylol + NADP(+) in the cytoplasm. aldehyde dehydrogenase (isoamyl alcohol, NADP) (EC 1.1.1.2), encoded by YCR105W [Candida_intermedia@Seq_4456] or YCR105W [Candida_intermedia@Seq_461]. PMID 11742541, 12423374. KEGG R05686; MetaNetX MNXR95721.
- acetate + ATP + coenzyme A → acetyl-CoA + AMP + diphosphate in the nucleus. acetyl-CoA synthetase nuclear (EC 6.2.1.1), encoded by YAL054C [Candida_intermedia@Seq_5400] or YAL054C [Candida_intermedia@Seq_924]. PMID 16857587. KEGG R00235; MetaNetX MNXR95413.
- acetaldehyde + H+ + NADH → ethanol + NAD in the mitochondrion. mitochondrial alcohol dehydrogenase (EC 1.1.1.1), encoded by YMR083W [Candida_intermedia@Seq_1427] or YMR083W [Candida_intermedia@Seq_4855] or YMR083W [Candida_intermedia@Seq_5413]. PMID 12499363. KEGG R00754; MetaNetX MNXR95725.
- 2-methylbutanal + H+ + NADH → 2-methylbutanol + NAD in the mitochondrion. aldehyde dehydrogenase (2-methylbutanol, NAD) (EC 1.1.1.1), encoded by YMR083W [Candida_intermedia@Seq_1427] or YMR083W [Candida_intermedia@Seq_4855] or YMR083W [Candida_intermedia@Seq_5413]. PMID 12499363. MetaNetX MNXR95716.
- H+ + NADH + phenylacetaldehyde → 2-phenylethanol + NAD in the cytoplasm. aldehyde dehydrogenase (2-phenylethanol, NAD) (EC 1.1.1.-, 1.1.1.1, 1.1.1.284), encoded by YMR083W [Candida_intermedia@Seq_1427] or YMR083W [Candida_intermedia@Seq_4855] or YMR083W [Candida_intermedia@Seq_5413] or YDL168W [Candida_intermedia@Seq_594]. PMID 12702265. KEGG R02611; MetaNetX MNXR95722.
- H+ + NADH + phenylacetaldehyde → 2-phenylethanol + NAD in the mitochondrion. aldehyde dehydrogenase (2-phenylethanol, NAD) (EC 1.1.1.1), encoded by YMR083W [Candida_intermedia@Seq_1427] or YMR083W [Candida_intermedia@Seq_4855] or YMR083W [Candida_intermedia@Seq_5413]. PMID 12499363. KEGG R02611; MetaNetX MNXR95722.
- H+ + NADPH + phenylacetaldehyde → 2-phenylethanol + NADP(+) in the cytoplasm. aldehyde dehydrogenase (2-phenylethanol, NADP) (EC 1.1.1.2), encoded by YCR105W [Candida_intermedia@Seq_4456] or YCR105W [Candida_intermedia@Seq_461]. PMID 11742541, 12423374. MetaNetX MNXR95723.
- 3-aminopropanal + H2O + NAD → beta-alanine + 2 H+ + NADH in the cytoplasm. aldehyde dehydrogenase (3-aminopropanal, NAD) (EC 1.2.1.3), encoded by YMR110C [Candida_intermedia@Seq_5250] or YMR170C [Candida_intermedia@Seq_3263]. PMID 12586697. MetaNetX MNXR95748.
- acetaldehyde + H2O + NAD → acetate + 2 H+ + NADH in the mitochondrion. aldehyde dehydrogenase (acetylaldehyde, NAD) (EC 1.2.1.5), encoded by YER073W [Candida_intermedia@Seq_3997]. PMID 15256563. KEGG R00710; MetaNetX MNXR95749.
- acetate + ATP + coenzyme A → acetyl-CoA + AMP + diphosphate in the mitochondrion. acetyl-CoA synthetase (EC 6.2.1.1), encoded by YAL054C [Candida_intermedia@Seq_5400] or YAL054C [Candida_intermedia@Seq_924]. KEGG R00235; MetaNetX MNXR95413.
- acetaldehyde + H2O + NADP(+) → acetate + 2 H+ + NADPH in the mitochondrion. aldehyde dehydrogenase (acetylaldehyde, NADP) (EC 1.2.1.5), encoded by YER073W [Candida_intermedia@Seq_3997]. PMID 15256563. KEGG R00711; MetaNetX MNXR95750.
- H2O + indol-3-ylacetaldehyde + NAD → 2 H+ + indole-3-acetate + NADH in the mitochondrion. aldehyde dehydrogenase (indole-3-acetaldehyde, NAD) (EC 1.2.1.5), encoded by YER073W [Candida_intermedia@Seq_3997]. KEGG R02678; MetaNetX MNXR95744.
- H2O + indol-3-ylacetaldehyde + NADP(+) → 2 H+ + indole-3-acetate + NADPH in the mitochondrion. aldehyde dehydrogenase (indole-3-acetaldehyde, NADP) (EC 1.2.1.5), encoded by YER073W [Candida_intermedia@Seq_3997]. PMID 9675847. MetaNetX MNXR95746.
- 3-methylbutanal + H+ + NADH → isoamylol + NAD in the mitochondrion. aldehyde dehydrogenase (isoamyl alcohol, NAD) (EC 1.1.1.1), encoded by YMR083W [Candida_intermedia@Seq_1427] or YMR083W [Candida_intermedia@Seq_4855] or YMR083W [Candida_intermedia@Seq_5413]. PMID 12499363. KEGG R05685; MetaNetX MNXR95720.
- H+ + isobutyraldehyde + NADH → isobutanol + NAD in the mitochondrion. aldehyde dehydrogenase (isobutyl alcohol, NAD) (EC 1.1.1.1), encoded by YMR083W [Candida_intermedia@Seq_1427] or YMR083W [Candida_intermedia@Seq_4855] or YMR083W [Candida_intermedia@Seq_5413]. PMID 12499363. MetaNetX MNXR95718.
- H2O + NAD + phenylacetaldehyde → 2 H+ + NADH + phenylacetic acid in the cytoplasm. aldehyde dehydrogenase (phenylacetaldehyde, NAD) (EC 1.2.1.3), encoded by YMR170C [Candida_intermedia@Seq_3263]. PMID 8801420. KEGG R02536; MetaNetX MNXR95743.
- H+ + indol-3-ylacetaldehyde + NADH → NAD + tryptophol in the mitochondrion. aldehyde dehydrogenase (tryptophol, NAD) (EC 1.1.1.1), encoded by YMR083W [Candida_intermedia@Seq_1427] or YMR083W [Candida_intermedia@Seq_4855] or YMR083W [Candida_intermedia@Seq_5413]. PMID 12499363. KEGG R02679; MetaNetX MNXR95724.
- 4-aminobutanal + H2O + NAD → gamma-aminobutyrate + 2 H+ + NADH in the mitochondrion. Aminobutyraldehyde dehydrogenase (EC 1.2.1.5), encoded by YER073W [Candida_intermedia@Seq_3997]. KEGG R02549; MetaNetX MNXR95191.
- D-fructose 1-phosphate ⇌ D-glyceraldehyde + dihydroxyacetone phosphate in the cytoplasm. D-fructose 1-phosphate D-glyceraldehyde-3-phosphate-lyase (EC 4.1.2.13), encoded by YKL060C [Candida_intermedia@Seq_4943]. KEGG R02568; MetaNetX MNXR99460.
- D-fructose 1,6-bisphosphate ⇌ dihydroxyacetone phosphate + glyceraldehyde 3-phosphate in the cytoplasm. fructose-bisphosphate aldolase (EC 4.1.2.13), encoded by YKL060C [Candida_intermedia@Seq_4943]. PMID 8435847. MetaNetX MNXR124532.
- sedoheptulose 1,7-bisphosphate ⇌ D-erythrose 4-phosphate + dihydroxyacetone phosphate in the cytoplasm. sedoheptulose 1,7-bisphosphate D-glyceraldehyde-3-phosphate-lyase (EC 4.1.2.13), encoded by YKL060C [Candida_intermedia@Seq_4943]. KEGG R01829; MetaNetX MNXR99461.
- dihydroxyacetone phosphate ⇌ glyceraldehyde 3-phosphate in the cytoplasm. triose-phosphate isomerase (EC 5.3.1.1), encoded by YDR050C [Candida_intermedia@Seq_4983]. PMID 6759603. MetaNetX MNXR104918.
- glyceraldehyde 3-phosphate + NAD + phosphate ⇌ 1,3-bisphospho-D-glycerate + H+ + NADH in the cytoplasm. glyceraldehyde-3-phosphate dehydrogenase (EC 1.2.1.12), encoded by YJR009C [Candida_intermedia@Seq_1373] or YJR009C [Candida_intermedia@Seq_784]. PMID 3905788. MetaNetX MNXR100040.
- 1,3-bisphospho-D-glycerate ⇌ 2,3-bisphospho-D-glyceric acid + H+ in the cytoplasm. diphosphoglyceromutase (EC 5.4.2.11), encoded by YKL152C [Candida_intermedia@Seq_4962]. PMID 6313356. KEGG R01662; MetaNetX MNXR107112.
- 1,3-bisphospho-D-glycerate + ADP ⇌ 3-phosphonato-D-glycerate(3-) + ATP in the cytoplasm. phosphoglycerate kinase (EC 2.7.2.3), encoded by YCR012W [Candida_intermedia@Seq_1913]. PMID 6347186. KEGG R01512; MetaNetX MNXR102538.
- 3-phosphonato-D-glycerate(3-) ⇌ 2-phospho-D-glyceric acid in the cytoplasm. phosphoglycerate mutase (EC 5.4.2.11), encoded by YOR283W [Candida_intermedia@Seq_1662] or YKL152C [Candida_intermedia@Seq_4962]. PMID 3033435. KEGG R01518; MetaNetX MNXR102547.
- 2-phospho-D-glyceric acid ⇌ H2O + phosphoenolpyruvate in the cytoplasm. enolase (EC 4.2.1.11), encoded by YPL281C [Candida_intermedia@Seq_118] or Candida_intermedia@Seq_1398 or YPL281C [Candida_intermedia@Seq_766]. PMID 7520111. KEGG R00658; MetaNetX MNXR97932.
- ADP + H+ + phosphoenolpyruvate → ATP + pyruvate in the cytoplasm. pyruvate kinase (EC 2.7.1.40), encoded by YOR347C [Candida_intermedia@Seq_5168]. PMID 6185493. KEGG R00200; MetaNetX MNXR103371.
- H+ + pyruvate → acetaldehyde + carbon dioxide in the cytoplasm. pyruvate decarboxylase (EC 4.1.1.-, 4.1.1.1, 4.1.1.43, 4.1.1.74), encoded by YDL080C [Candida_intermedia@Seq_3511] or YDL080C [Candida_intermedia@Seq_5169]. KEGG R00224; MetaNetX MNXR103379.
- 2 acetaldehyde → (R)-acetoin in the cytoplasm. acetaldehyde condensation (EC 4.1.1.-, 4.1.1.1, 4.1.1.43, 4.1.1.74), encoded by YDL080C [Candida_intermedia@Seq_3511] or YDL080C [Candida_intermedia@Seq_5169]. PMID 12902239. MetaNetX MNXR95211.
- acetaldehyde + H+ + pyruvate → (R)-acetoin + carbon dioxide in the cytoplasm. pyruvate decarboxylase (acetoin-forming) (EC 4.1.1.-, 4.1.1.1, 4.1.1.43, 4.1.1.74), encoded by YDL080C [Candida_intermedia@Seq_3511] or YDL080C [Candida_intermedia@Seq_5169]. PMID 12902239. MetaNetX MNXR103380.
- acetaldehyde + H+ + NADH → ethanol + NAD in the cytoplasm. alcohol dehydrogenase, (acetaldehyde to ethanol) (EC 1.1.1.1), encoded by YMR083W [Candida_intermedia@Seq_1427] or YMR083W [Candida_intermedia@Seq_4855] or YMR083W [Candida_intermedia@Seq_5413]. PMID 12499363. KEGG R00754; MetaNetX MNXR95725.
- ethanol + NAD → acetaldehyde + H+ + NADH in the cytoplasm. alcohol dehydrogenase (ethanol to acetaldehyde) (EC 1.1.1.1), encoded by YMR083W [Candida_intermedia@Seq_1427] or YMR083W [Candida_intermedia@Seq_4855] or YMR083W [Candida_intermedia@Seq_5413]. PMID 12702265. KEGG R00754; MetaNetX MNXR95725.
- acetaldehyde + H2O + NAD → acetate + H+ + NADH in the cytoplasm. acetaldehyde dehydrogenase (EC 1.2.1.3), encoded by YMR110C [Candida_intermedia@Seq_5250] or YMR170C [Candida_intermedia@Seq_3263] or YER073W [Candida_intermedia@Seq_3997]. KEGG R00711; MetaNetX MNXR95750.
- formaldehyde + glutathione + NAD → H+ + NADH + S-formylglutathione in the cytoplasm. formaldehyde dehydrogenase (EC 1.1.1.-, 1.1.1.1, 1.1.1.284), encoded by YDL168W [Candida_intermedia@Seq_594]. MetaNetX MNXR99236.
- L-glycine + NAD + THF → 5,10-methylenetetrahydrofolate + ammonium + carbon dioxide + NADH in the mitochondrion. glycine cleavage system (EC 1.4.4.2, 1.8.1.4, 2.1.2.10), encoded by YAL044C [Candida_intermedia@Seq_3000] and YDR019C [Candida_intermedia@Seq_5046] and YFL018C [Candida_intermedia@Seq_5119] and YMR189W [Candida_intermedia@Seq_1684].
- ATP + D-fructose → ADP + D-fructose 6-phosphate + H+ in the cytoplasm. hexokinase (D-fructose:ATP) (EC 2.7.1.1), encoded by YLR446W [Candida_intermedia@Seq_1160] or YGL253W [Candida_intermedia@Seq_4642]. KEGG R00760; MetaNetX MNXR106668.
- D-glucose 6-phosphate ⇌ D-fructose 6-phosphate in the cytoplasm. glucose-6-phosphate isomerase (EC 5.3.1.9), encoded by YBR196C [Candida_intermedia@Seq_4227]. PMID 8435847. KEGG R00771; MetaNetX MNXR106678.
- ATP + D-fructose 6-phosphate → ADP + D-fructose 1,6-bisphosphate + H+ in the cytoplasm. phosphofructokinase (EC 2.7.1.11), encoded by YGR240C [Candida_intermedia@Seq_1807] or YGR240C [Candida_intermedia@Seq_4965]. PMID 3007939. KEGG R00756; MetaNetX MNXR106666.
- D-fructose 1,6-bisphosphate + H2O → D-fructose 6-phosphate + phosphate in the cytoplasm. fructose-bisphosphatase (EC 3.1.3.11), encoded by YLR377C [Candida_intermedia@Seq_2122]. KEGG R00762; MetaNetX MNXR106670.
- ATP + D-glucose → ADP + D-glucose 6-phosphate + H+ in the cytoplasm. hexokinase (D-glucose:ATP) (EC 2.7.1.1, 2.7.1.2), encoded by YLR446W [Candida_intermedia@Seq_1160] or YDR516C [Candida_intermedia@Seq_4734] or YGL253W [Candida_intermedia@Seq_4642]. PMID 6394965. KEGG R00299; MetaNetX MNXR100612.
- D-glucose 6-phosphate ⇌ D-glucose 1-phosphate in the cytoplasm. phosphoglucomutase (EC 5.4.2.2), encoded by YKL127W [Candida_intermedia@Seq_2860]. PMID 18042468, 8119301. KEGG R08639; MetaNetX MNXR102548.
- ATP + D-mannose → ADP + D-mannose 6-phosphate + H+ in the cytoplasm. hexokinase (D-mannose:ATP) (EC 2.7.1.1), encoded by YLR446W [Candida_intermedia@Seq_1160] or YGL253W [Candida_intermedia@Seq_4642]. KEGG R01326; MetaNetX MNXR95795.
- H+ + indole-3-pyruvate → carbon dioxide + indol-3-ylacetaldehyde in the cytoplasm. indole-3-pyruvate decarboxylase (EC 4.1.1.-, 4.1.1.1, 4.1.1.43, 4.1.1.74), encoded by YDL080C [Candida_intermedia@Seq_3511] or YDL080C [Candida_intermedia@Seq_5169]. PMID 12902239. KEGG R01974; MetaNetX MNXR100837.
- H+ + indol-3-ylacetaldehyde + NADH → NAD + tryptophol in the cytoplasm. aldehyde dehydrogenase (tryptophol, NAD) (EC 1.1.1.-, 1.1.1.1, 1.1.1.284), encoded by YMR083W [Candida_intermedia@Seq_1427] or YMR083W [Candida_intermedia@Seq_4855] or YMR083W [Candida_intermedia@Seq_5413] or YDL168W [Candida_intermedia@Seq_594]. PMID 12702265. KEGG R02679; MetaNetX MNXR95724.
- ATP + oxaloacetate → ADP + carbon dioxide + phosphoenolpyruvate in the cytoplasm. phosphoenolpyruvate carboxykinase (EC 4.1.1.49), encoded by YKR097W [Candida_intermedia@Seq_2468]. KEGG R00341; MetaNetX MNXR103099.
- alpha-D-ribose 1-phosphate(2-) ⇌ ribose-5-phosphate in the cytoplasm. phosphopentomutase (EC 5.4.2.2, 5.4.2.7), encoded by YKL127W [Candida_intermedia@Seq_2860] or YMR278W [Candida_intermedia@Seq_90]. MetaNetX MNXR103115.
- 5,10-methenyl-THF + H2O → 5-formyltetrahydrofolic acid + H+ in the mitochondrion. tetrahydrofolate aminomethyltransferase (EC 1.4.4.2, 1.8.1.4, 2.1.2.10), encoded by YAL044C [Candida_intermedia@Seq_3000] and YDR019C [Candida_intermedia@Seq_5046] and YFL018C [Candida_intermedia@Seq_5119] and YMR189W [Candida_intermedia@Seq_1684]. MetaNetX MNXR99614.
- UDP-D-glucose ⇌ UDP-D-galactose in the cytoplasm. UDPglucose 4-epimerase (EC 5.1.3.2, 5.1.3.3), encoded by YBR019C [Candida_intermedia@Seq_2479] or YBR019C [Candida_intermedia@Seq_3332]. MetaNetX MNXR105057.
- H+ + L-glycine + lipoamide → carbon dioxide + S(8)-aminomethyldihydrolipoamide in the mitochondrion. glycine-cleavage complex (lipoamide) (EC 1.4.4.2, 1.8.1.4, 2.1.2.10), encoded by YAL044C [Candida_intermedia@Seq_3000] and YDR019C [Candida_intermedia@Seq_5046] and YFL018C [Candida_intermedia@Seq_5119] and YMR189W [Candida_intermedia@Seq_1684]. MetaNetX MNXR100065.
- S(8)-aminomethyldihydrolipoamide + THF → 5,10-methylenetetrahydrofolate + ammonium + dihydrolipoamide in the mitochondrion. glycine-cleavage system (lipoamide) (EC 1.4.4.2, 1.8.1.4, 2.1.2.10), encoded by YAL044C [Candida_intermedia@Seq_3000] and YDR019C [Candida_intermedia@Seq_5046] and YFL018C [Candida_intermedia@Seq_5119] and YMR189W [Candida_intermedia@Seq_1684].
- dihydrolipoamide + NAD → H+ + lipoamide + NADH in the mitochondrion. glycine-cleavage complex (lipoamide) (EC 1.2.4.2, 1.4.4.2, 1.8.1.4, 2.1.2.10, 2.3.1.61), encoded by (YAL044C [Candida_intermedia@Seq_3000] and YDR019C [Candida_intermedia@Seq_5046] and YFL018C [Candida_intermedia@Seq_5119] and YMR189W [Candida_intermedia@Seq_1684]) or (YDR148C [Candida_intermedia@Seq_3016] and YFL018C [Candida_intermedia@Seq_5119] and YIL125W [Candida_intermedia@Seq_4922]). KEGG R01698; MetaNetX MNXR100066.
- 2-oxoglutarate + H+ + lipoamide → carbon dioxide + S(8)-succinyldihydrolipoamide in the mitochondrion. oxoglutarate dehydrogenase (lipoamide) (EC 1.2.4.2, 1.8.1.4, 2.3.1.61), encoded by YDR148C [Candida_intermedia@Seq_3016] and YFL018C [Candida_intermedia@Seq_5119] and YIL125W [Candida_intermedia@Seq_4922]. PMID 10224250. MetaNetX MNXR95657.
- coenzyme A + S(8)-succinyldihydrolipoamide → dihydrolipoamide + succinyl-CoA in the mitochondrion. oxoglutarate dehydrogenase (dihydrolipoamide S-succinyltransferase) (EC 1.2.4.2, 1.8.1.4, 2.3.1.61), encoded by YDR148C [Candida_intermedia@Seq_3016] and YFL018C [Candida_intermedia@Seq_5119] and YIL125W [Candida_intermedia@Seq_4922]. PMID 2178788. MetaNetX MNXR95656.
- H+ + L-glycine + lipoylprotein → carbon dioxide + S(8)-aminomethyldihydrolipoylprotein in the mitochondrion. glycine-cleavage complex (lipoylprotein) (EC 1.4.4.2, 1.8.1.4, 2.1.2.10), encoded by YAL044C [Candida_intermedia@Seq_3000] and YDR019C [Candida_intermedia@Seq_5046] and YFL018C [Candida_intermedia@Seq_5119] and YMR189W [Candida_intermedia@Seq_1684]. KEGG R03425; MetaNetX MNXR100067.
- S(8)-aminomethyldihydrolipoylprotein + THF → 5,10-methylenetetrahydrofolate + ammonium + dihydrolipoylprotein in the mitochondrion. glycine-cleavage complex (lipoylprotein) (EC 1.4.4.2, 1.8.1.4, 2.1.2.10), encoded by YAL044C [Candida_intermedia@Seq_3000] and YDR019C [Candida_intermedia@Seq_5046] and YFL018C [Candida_intermedia@Seq_5119] and YMR189W [Candida_intermedia@Seq_1684].
- dihydrolipoylprotein + NAD → H+ + lipoylprotein + NADH in the mitochondrion. glycine-cleavage complex (lipoylprotein) (EC 1.4.4.2, 1.8.1.4, 2.1.2.10), encoded by YAL044C [Candida_intermedia@Seq_3000] and YDR019C [Candida_intermedia@Seq_5046] and YFL018C [Candida_intermedia@Seq_5119] and YMR189W [Candida_intermedia@Seq_1684]. KEGG R03815; MetaNetX MNXR100069.
- ATP + sedoheptulose 7-phosphate → ADP + H+ + sedoheptulose 1,7-bisphosphate in the cytoplasm. phosphofructokinase (s7p) (EC 2.7.1.11), encoded by YGR240C [Candida_intermedia@Seq_1807] or YGR240C [Candida_intermedia@Seq_4965]. KEGG R01843; MetaNetX MNXR102510.
- sedoheptulose 1,7-bisphosphate → phosphate + sedoheptulose 7-phosphate in the cytoplasm. sedoheptulose bisphosphatase (EC 3.1.3.37), encoded by YKR043C [Candida_intermedia@Seq_1778]. PMID 21663798, 22672422. KEGG R01845; MetaNetX MNXR104279.

Subsystem: Gluconeogenesis